KBase model GCF_000591055.1: Streptomycin biosynthesis
Organism: Natronomonas moolapensis 8.8.11
4 reactions and 2 genes.
The model file names no subsystems; reactions are grouped by the subsystem or pathway that their identifiers have in BiGG, VMH, KEGG or MetaCyc, so a group may be only a fragment of its pathway.

1. dTTP:alpha-D-glucose-1-phosphate thymidylyltransferase, EC 2.7.7.24
   Glucose-1-phosphate + TTP ⇌ PPi + dTDPglucose  (cytosol)
   Genes: aglF and NMLP_RS02105

2. dTDPglucose 4,6-hydro-lyase, EC 4.2.1.46
   dTDPglucose → H2O + dTDP-4-oxo-6-deoxy-D-glucose  (cytosol)

3. dTDP-4-dehydro-6-deoxy-D-glucose 3,5-epimerase, EC 5.1.3.13
   dTDP-4-oxo-6-deoxy-D-glucose → dTDP-4-oxo-L-rhamnose  (cytosol)

4. dTDP-6-deoxy-L-mannose:NADP+ 4-oxidoreductase, EC 1.1.1.133
   NADPH + H+ + dTDP-4-oxo-L-rhamnose → NADP + dTDP-rhamnose  (cytosol)

Genes: aglF, NMLP_RS02105